Organism: Bradyrhizobium ivorense. Proteins placed by automatic annotation (unreviewed entries).

Member: anhydro-N-acetylmuramic acid kinase (EC 2.7.1.170). Genes: anmK (CI1B_52240, A0A508TJ88)
  1,6-anhydro-N-acetyl-beta-muramate + ATP + H2O = N-acetyl-D-muramate 6-phosphate + ADP + H(+) [RHEA:24952]

Pathway: 1,6-anhydro-N-acetylmuramate degradation (amino-sugar metabolism) in Bradyrhizobium ivorense.
